Nitrate reduction (assimilation) in Flavivirga rizhaonensis

Class: Nitrogen metabolism. Proteins placed by automatic annotation (unreviewed entries).

Member: nitrite reductase (cytochrome; ammonia-forming) (EC 1.7.2.2). Genes: nrfA (EM932_15305, A0A4S1DU24)
  6 Fe(III)-[cytochrome c] + NH4(+) + 2 H2O = 6 Fe(II)-[cytochrome c] + nitrite + 8 H(+) [RHEA:13089]
Other members. Genes: nirB (EM932_18720, A0A4S1DRS7)
